One subsystem of EMBL GEMs Aeromonas salmonicida subsp salmonicida A449, a genome-scale metabolic model of Aeromonas salmonicida subsp salmonicida A449: 51 reactions and 45 genes.
The model file names no subsystems; reactions are grouped by the subsystem or pathway that their identifiers have in BiGG, VMH, KEGG or MetaCyc, so a group may be only a fragment of its pathway.

1. Acetaldehyde reversible transport
   Acetaldehyde [extracellular space] <-> Acetaldehyde [cytosol]
   Genes: none (spontaneous)

2. Adenine transport in via proton symport
   Adenine [extracellular space] + H+ [extracellular space] -> Adenine [cytosol] + H+ [cytosol]
   Genes: WP_005316820.1

3. L alanine reversible transport via proton symport
   L-Alanine [extracellular space] + H+ [extracellular space] <-> L-Alanine [cytosol] + H+ [cytosol]
   Genes: WP_005315395.1 or ONZ54_RS06475 [WP_005316972_1]

4. Alanine-Sodium symporter
   L-Alanine [extracellular space] + Sodium [extracellular space] -> L-Alanine [cytosol] + Sodium [cytosol]
   Genes: ONZ54_RS06870 [WP_005316826_1]

5. Aspartate transport via proton symport (2 H)
   L-Aspartate [extracellular space] + 2 H+ [extracellular space] -> L-Aspartate [cytosol] + 2 H+ [cytosol]
   Genes: WP_005317001.1

6. L-asparate transport via proton symport (3 H)
   L-Aspartate [extracellular space] + 3 H+ [extracellular space] -> L-Aspartate [cytosol] + 3 H+ [cytosol]
   Genes: WP_005312988.1

7. Benzoate transport (diffusion)
   Benzoate [extracellular space] <-> Benzoate [cytosol]
   Genes: none (spontaneous)

8. Lysine/Cadaverine antiporter
   1,5-Diaminopentane [cytosol] + H+ [extracellular space] + L-Lysine [extracellular space] -> H+ [cytosol] + L-Lysine [cytosol] + 1,5-Diaminopentane [extracellular space]
   Genes: cadB [WP_005312099_1]

9. Choline transport via proton symport
   Choline [extracellular space] + H+ [extracellular space] <-> Choline [cytosol] + H+ [cytosol]
   Genes: ONZ54_RS02875 [WP_005313800_1]

10. CO2 transporter via diffusion
   CO2 [extracellular space] <-> CO2 [cytosol]
   Genes: none (spontaneous)

11. Deoxyadenosine transport in via proton symport
   Deoxyadenosine [extracellular space] + H+ [extracellular space] -> Deoxyadenosine [cytosol] + H+ [cytosol]
   Genes: WP_005315986.1 or ONZ54_RS19425 [WP_005320408_1]

12. Deoxycytidine transport in via proton symport
   Deoxycytidine [extracellular space] + H+ [extracellular space] -> Deoxycytidine [cytosol] + H+ [cytosol]
   Genes: WP_005315986.1 or ONZ54_RS19425 [WP_005320408_1]

13. Deoxyuridine transport in via proton symport
   Deoxyuridine [extracellular space] + H+ [extracellular space] -> Deoxyuridine [cytosol] + H+ [cytosol]
   Genes: WP_005315986.1 or ONZ54_RS19425 [WP_005320408_1]

14. Formate transport via diffusion
   Formate [extracellular space] <-> Formate [cytosol]
   Genes: WP_005310913.1

15. Fumarate transport via proton symport (2 H)
   Fumarate [extracellular space] + 2 H+ [extracellular space] -> Fumarate [cytosol] + 2 H+ [cytosol]
   Genes: WP_005317001.1

16. Fumarate transport via proton symport (3 H)
   Fumarate [extracellular space] + 3 H+ [extracellular space] -> Fumarate [cytosol] + 3 H+ [cytosol]
   Genes: WP_005310881.1 or WP_005312988.1

17. Glyceraldehyde facilitated diffusion
   D-Glyceraldehyde [extracellular space] <-> D-Glyceraldehyde [cytosol]
   Genes: ONZ54_RS14535 [WP_005310061_1]

18. Glycerol transport via channel
   Glycerol [cytosol] <-> Glycerol [extracellular space]
   Genes: ONZ54_RS14535 [WP_005310061_1]

19. Glycine reversible transport via proton symport
   Glycine [extracellular space] + H+ [extracellular space] <-> Glycine [cytosol] + H+ [cytosol]
   Genes: ONZ54_RS06475 [WP_005316972_1]

20. Guanine reversible transport via proton symport
   Guanine [extracellular space] + H+ [extracellular space] -> Guanine [cytosol] + H+ [cytosol]
   Genes: WP_005316820.1

21. H2O transport via diffusion
   H2O [extracellular space] <-> H2O [cytosol]
   Genes: WP_005316782.1 (can also be spontaneous)

22. H2St
   Hydrogen sulfide [extracellular space] <-> Hydrogen sulfide [cytosol]
   Genes: none (spontaneous)

23. L-idonate transport via proton symport, reversible, EC 3.6.3
   H+ [extracellular space] + L-Idonate [extracellular space] <-> H+ [cytosol] + L-Idonate [cytosol]
   Genes: WP_005312758.1

24. Indole transport via proton symport, reversible
   H+ [extracellular space] + Indole [extracellular space] <-> H+ [cytosol] + Indole [cytosol]
   Genes: ONZ54_RS22155 [WP_005320619_1]

25. Potassium reversible transport  via proton symport
   H+ [extracellular space] + Potassium [extracellular space] -> H+ [cytosol] + Potassium [cytosol]
   Genes: WP_005313781.1 or ONZ54_RS20985 [WP_005318531_1] or WP_005320548.1 or (WP_005318529.1 and ONZ54_RS20985 [WP_005318531_1])

26. Lactose transport via proton symport
   H+ [extracellular space] + Lactose [extracellular space] <-> H+ [cytosol] + Lactose [cytosol]

27. Malate transport via proton symport (2 H)
   2 H+ [extracellular space] + L-Malate [extracellular space] -> 2 H+ [cytosol] + L-Malate [cytosol]
   Genes: WP_005317001.1

28. Malate transport via proton symport (3 H)
   3 H+ [extracellular space] + L-Malate [extracellular space] -> 3 H+ [cytosol] + L-Malate [cytosol]
   Genes: WP_005312988.1

29. Maltopentaose transport via ABC system
   ATP [cytosol] + H2O [cytosol] + Maltopentaose [extracellular space] -> ADP [cytosol] + H+ [cytosol] + Maltopentaose [cytosol] + Phosphate [cytosol]
   Genes: malE [WP_005310106_1] and WP_005310108.1 and WP_005310110.1 and WP_005310112.1 and WP_085941491.1

30. Maltotetraose transport via ABC system, EC 3.6.3
   ATP [cytosol] + H2O [cytosol] + Maltotetraose [extracellular space] -> ADP [cytosol] + H+ [cytosol] + Maltotetraose [cytosol] + Phosphate [cytosol]
   Genes: malE [WP_005310106_1] and WP_005310108.1 and WP_005310110.1 and WP_005310112.1 and WP_085941491.1

31. Mannose-6-phosphate transport via phosphate antiport
   2 Phosphate [cytosol] + D-Mannose 6-phosphate [extracellular space] -> D-Mannose 6-phosphate [cytosol] + 2 Phosphate [extracellular space]
   Genes: WP_005319166.1

32. Melibiose transport in via symport
   H+ [extracellular space] + Melibiose [extracellular space] -> H+ [cytosol] + Melibiose [cytosol]

33. Sodium proton antiporter  HNA is 11
   Sodium [cytosol] + H+ [extracellular space] -> H+ [cytosol] + Sodium [extracellular space]
   Genes: WP_005312954.1 or ONZ54_RS15405 [WP_005312960_1] or ONZ54_RS08880 [WP_005314627_1] or ONZ54_RS20635 [WP_005316398_1]

34. Sodium proton antiporter (H:NA is 1.5)
   2 Sodium [cytosol] + 3 H+ [extracellular space] -> 3 H+ [cytosol] + 2 Sodium [extracellular space]
   Genes: WP_005310633.1 or nhaB [WP_005310998_1]

35. Ammonia reversible transport
   Ammonium [extracellular space] <-> Ammonium [cytosol]
   Genes: WP_005320398.1 or WP_011899195.1 (can also be spontaneous)

36. NMN permease
   NMN [extracellular space] -> NMN [cytosol]
   Genes: pnuC [WP_005317039_1]

37. O2 transport  diffusion
   O2 [extracellular space] <-> O2 [cytosol]
   Genes: none (spontaneous)

38. Phosphate reversible transport via symport
   H+ [extracellular space] + Phosphate [extracellular space] <-> H+ [cytosol] + Phosphate [cytosol]
   Genes: WP_005311036.1 or WP_005311472.1 or WP_005313952.1

39. Pantothenate sodium symporter
   Sodium [extracellular space] + (R)-Pantothenate [extracellular space] <-> Sodium [cytosol] + (R)-Pantothenate [cytosol]
   Genes: WP_005317659.1

40. Na+/Proline-L symporter
   Sodium [extracellular space] + L-Proline [extracellular space] -> Sodium [cytosol] + L-Proline [cytosol]
   Genes: WP_005318714.1

41. Putrescine/ornithine antiporter
   Ornithine [cytosol] + Putrescine [extracellular space] <-> Putrescine [cytosol] + Ornithine [extracellular space]
   Genes: WP_011898989.1

42. Putrescine transport in via proton symport, reversible
   H+ [extracellular space] + Putrescine [extracellular space] -> H+ [cytosol] + Putrescine [cytosol]
   Genes: WP_011898989.1

43. L-serine via sodium symport
   Sodium [extracellular space] + L-Serine [extracellular space] -> Sodium [cytosol] + L-Serine [cytosol]
   Genes: WP_005311019.1

44. SO4t4 2
   2 Sodium [extracellular space] + Sulfate [extracellular space] -> 2 Sodium [cytosol] + Sulfate [cytosol]
   Genes: WP_005317037.1

45. Spermidine transport out via proton antiport
   Spermidine [cytosol] + H+ [extracellular space] -> H+ [cytosol] + Spermidine [extracellular space]
   Genes: WP_011899270.1

46. Succinate transport via proton symport (2 H)
   2 H+ [extracellular space] + Succinate [extracellular space] -> 2 H+ [cytosol] + Succinate [cytosol]
   Genes: WP_005317001.1

47. Succinate transport via proton symport
   H+ [extracellular space] + Succinate [extracellular space] <-> H+ [cytosol] + Succinate [cytosol]
   Genes: ONZ54_RS09500 [WP_011898617_1]

48. Succintate transport via proton symport (3 H)
   3 H+ [extracellular space] + Succinate [extracellular space] -> 3 H+ [cytosol] + Succinate [cytosol]
   Genes: WP_005312988.1

49. L-threonine  via sodium symport
   Sodium [extracellular space] + L-Threonine [extracellular space] -> Sodium [cytosol] + L-Threonine [cytosol]
   Genes: WP_005311019.1

50. Urea transport via facilitate diffusion
   Urea [extracellular space] <-> Urea [cytosol]
   Genes: ONZ54_RS14535 [WP_005310061_1]

51. Uridine transport in via proton symport
   H+ [extracellular space] + Uridine [extracellular space] -> H+ [cytosol] + Uridine [cytosol]
   Genes: WP_005315986.1 or ONZ54_RS19425 [WP_005320408_1]

Subsystem: Transport, extracellular